Butanoate metabolism - Chelonia mydas (green sea turtle)
KEGG pathway cmy00650
Organism: Chelonia mydas (green sea turtle) (Eukaryotes > Animals > Reptiles > Testudines)
Genes are placed on KEGG's reference pathway by orthology. The organism may not use every step.
Class: Metabolism > Carbohydrate metabolism

## GABA (gamma-Aminobutyrate) shunt (module M00027, complete in this genome)
(1) L-Glutamate => 4-Aminobutanoate. L-Glutamate <=> 4-Aminobutanoate + CO2 (R00261, EC 4.1.1.15). Catalysed by glutamate decarboxylase: GAD1 (102932280), GAD2 (102938465), 102934045.
(2) 4-Aminobutanoate <=> Succinate semialdehyde. 4-Aminobutanoate + 2-Oxoglutarate <=> Succinate semialdehyde + L-Glutamate (R01648, EC 2.6.1.19). Catalysed by 4-aminobutyrate aminotransferase / (S)-3-amino-2-methylpropionate transaminase: ABAT (102933767).
(3) Succinate semialdehyde => Succinate. Succinate semialdehyde + NAD+ + H2O <=> Succinate + NADH + H+ (R00713, EC 1.2.1.24). Catalysed by succinate-semialdehyde dehydrogenase: ALDH5A1 (102931386).

## Ketone body biosynthesis, acetyl-CoA => acetoacetate/3-hydroxybutyrate/acetone (module M00088, partly present)
(1) Acetyl-CoA <=> Acetoacetyl-CoA. 2 Acetyl-CoA <=> CoA + Acetoacetyl-CoA (R00238, EC 2.3.1.9). Catalysed by acetyl-CoA C-acetyltransferase: ACAT1 (102935749), ACAT2 (102937367).
(2) Acetoacetyl-CoA + Acetyl-CoA => (S)-3-Hydroxy-3-methylglutaryl-CoA. (S)-3-Hydroxy-3-methylglutaryl-CoA + CoA <=> Acetyl-CoA + H2O + Acetoacetyl-CoA (R01978, EC 2.3.3.10). Catalysed by hydroxymethylglutaryl-CoA synthase: HMGCS1 (102936019), HMGCS2 (102939210).
(3) (S)-3-Hydroxy-3-methylglutaryl-CoA => Acetoacetate + Acetyl-CoA. (S)-3-Hydroxy-3-methylglutaryl-CoA <=> Acetyl-CoA + Acetoacetate (R01360, EC 4.1.3.4). Catalysed by hydroxymethylglutaryl-CoA lyase: HMGCL (102930378), HMGCLL1 (102935575).
(4) Acetoacetate <=> (R)-3-Hydroxybutanoate. (R)-3-Hydroxybutanoate + NAD+ <=> Acetoacetate + NADH + H+ (R01361, EC 1.1.1.30). Catalysed by 3-hydroxybutyrate dehydrogenase: BDH1 (102938943), 102941365.
(5) From the product of step 3: Acetoacetate => Acetone. Reaction R01366. No gene is listed for this step.

## Further reactions
Acetoacetate <=> Acetoacetyl-CoA. Succinyl-CoA + Acetoacetate <=> Succinate + Acetoacetyl-CoA (R00410, EC 2.8.3.5). Catalysed by 3-oxoacid CoA-transferase: OXCT1 (102942043).
Acetoacetate => Acetoacetyl-CoA. ATP + Acetoacetate + CoA <=> AMP + Diphosphate + Acetoacetyl-CoA (R01357, EC 6.2.1.16). Catalysed by acetoacetyl-CoA synthetase: AACS (102944180).
Butanoyl-CoA => Crotonoyl-CoA. Butanoyl-CoA + FAD <=> FADH2 + Crotonoyl-CoA (R01175, EC 1.3.8.1). Catalysed by butyryl-CoA dehydrogenase: ACADS (102946552).
Butanoic acid => Butanoyl-CoA. ATP + Butanoic acid + CoA <=> AMP + Diphosphate + Butanoyl-CoA (R01176, EC 6.2.1.2). Catalysed by medium-chain acyl-CoA synthetase: 102937054, 102937734, 102937966, 119567221.
Crotonoyl-CoA <=> (S)-3-Hydroxybutanoyl-CoA. (S)-3-Hydroxybutanoyl-CoA <=> Crotonoyl-CoA + H2O (R03026, EC 4.2.1.17). Catalysed by enoyl-CoA hydratase: ECHS1 (102934831); enoyl-CoA hydratase / 3-hydroxyacyl-CoA dehydrogenase / 3,2-trans-enoyl-CoA isomerase: EHHADH (102939101); enoyl-CoA hydratase / long-chain 3-hydroxyacyl-CoA dehydrogenase: HADHA (102938765).
(S)-3-Hydroxybutanoyl-CoA <=> Acetoacetyl-CoA. (S)-3-Hydroxybutanoyl-CoA + NAD+ <=> Acetoacetyl-CoA + NADH + H+ (R01975, EC 1.1.1.35). Catalysed by 3-hydroxyacyl-CoA dehydrogenase: HADH (102929959); enoyl-CoA hydratase / 3-hydroxyacyl-CoA dehydrogenase / 3,2-trans-enoyl-CoA isomerase: EHHADH.
2-Oxoglutarate => 2-Hydroxyglutarate. 2-Hydroxyglutarate + FAD <=> 2-Oxoglutarate + FADH2 (R03534, EC 1.1.99.2). Catalysed by 2-hydroxyglutarate dehydrogenase: L2HGDH (102946571).

## Compounds on the reference map, across all species
Pyruvate; Acetyl-CoA; L-Glutamate; 2-Oxoglutarate; Succinate; Succinyl-CoA; Fumarate; Methanol; Butanoyl-CoA; Acetoacetate; Acetone; Succinate semialdehyde; Butanoic acid; Acetoacetyl-CoA; 4-Aminobutanoate; (S)-3-Hydroxy-3-methylglutaryl-CoA; (R)-Malate; Diacetyl; (R)-Acetoin; Crotonoyl-CoA; 4-Hydroxybutanoic acid; (R)-3-Hydroxybutanoate; (S)-3-Hydroxybutanoyl-CoA; Maleic acid; Butanal; (S)-Acetoin; Propan-2-ol; Vinylacetyl-CoA; Glutaconyl-1-CoA; Butanoylphosphate; 2-Hydroxyglutarate; (R,R)-Butane-2,3-diol; (S,S)-Butane-2,3-diol; 2-Hydroxyglutaryl-CoA; (R)-3-Hydroxybutanoyl-CoA; (R)-3-((R)-3-Hydroxybutanoyloxy)butanoate; (S)-2-Acetolactate; 1-Butanol; Poly-beta-hydroxybutyrate; 3-Butynoate; 3-Butyn-1-al; 3-Butyn-1-ol; 4-Hydroxybutyryl-CoA; Methyl acetate; meso-2,3-Butanediol; Propane; Butane

## Modules complete in this genome
GABA (gamma-Aminobutyrate) shunt (M00027)

## Related pathways
Glycolysis / Gluconeogenesis; Citrate cycle (TCA cycle); Alanine, aspartate and glutamate metabolism; Arginine and proline metabolism; Pyruvate metabolism; Vitamin B6 metabolism
